Integrated stress response (ISR) signaling pathway - Candidatus Andeanibacterium colombiense
KEGG pathway acob04156
Organism: Candidatus Andeanibacterium colombiense (Prokaryotes > Bacteria > Alphaproteobacteria > Andeanibacterium)
Projected from a reference pathway through KEGG orthologs, so not all of it need apply to this organism.
Class: Cellular Processes > Cell growth and death

Genes:
  P0Y56_00420: tRNA-Met [K14230]
  P0Y56_13410: tRNA-Met [K14230]
  P0Y56_17095: tRNA-Ile [K14230]
  dnaK (P0Y56_01720): molecular chaperone DnaK [K04043]
  groL (P0Y56_11750): chaperonin GroEL [K04077; EC 5.6.1.7]
